EMBL GEMs Hyphomonas neptunium ATCC 15444: Glycine, serine and threonine metabolism
Organism: Hyphomonas neptunium ATCC 15444
3 reactions and 4 genes.
The model file names no subsystems; reactions are grouped by the subsystem or pathway that their identifiers have in BiGG, VMH, KEGG or MetaCyc, so a group may be only a fragment of its pathway.

reaction | equation | compartment | EC | gene rule | PMID
Betaine-aldehyde dehydrogenase | Betaine aldehyde + H2O + NAD+ -> Glycine betaine + 2 H+ + NADH | cytosol | 1.2.1.8 | WP_011647213.1 | -
L-cysteine | Hydrogen sulfide + L-Serine -> L-Cysteine + H2O | cytosol | 4.2.1.22 | WP_035590238.1 | -
Glycine-cleavage complex | Glycine + H+ + Lipoylprotein -> CO2 + S Aminomethyldihydrolipoylprotein | cytosol | 1.4.4.2 | WP_011647698.1 and WP_035592138.1 | -